Pathway: Viral life cycle - HIV-1 - Simiduia agarivorans
KEGG pathway saga03250
Organism: Simiduia agarivorans (Prokaryotes > Bacteria > other Gammaproteobacteria > Simiduia)
Derived from the reference map by orthology, which does not show that the pathway is active here.
Class: Genetic Information Processing > Information processing in viruses

Genes:
  M5M_00690: peptidyl-prolyl cis-trans isomerase [K03767; EC 5.2.1.8]
